One carbon pool by folate in Zygosaccharomyces rouxii
Subsystem of ecModel (Yeast-Species-GEMs, ec_Zygosaccharomyces_rouxii_GEM), a genome-scale metabolic model of Zygosaccharomyces rouxii. It holds 48 reactions and 19 genes.

- 5-formyltetrahydrofolic acid + ATP => 5,10-methenyl-THF + ADP + phosphate in the cytoplasm. 5-formethyltetrahydrofolate cyclo-ligase (EC 6.3.3.2), encoded by C5E1Q2_ZYGRC.
- 5,10-methenyl-THF + H2O => 10-formyl-THF + H+ in the cytoplasm. methenyltetrahydrofolate cyclohydrolase (EC 1.5.1.5, 3.5.4.9, 6.3.4.3), encoded by C5E0C3_ZYGRC or C5E0I2_ZYGRC.
- 10-formyl-THF + 5-phospho-ribosyl-glycineamide => 5'-phosphoribosyl-N-formylglycineamide + H+ + THF in the cytoplasm. glycinamide ribotide transformylase (EC 2.1.2.2), encoded by C5DW56_ZYGRC.
- ATP + formate + THF => 10-formyl-THF + ADP + phosphate in the cytoplasm. formate-tetrahydrofolate ligase (EC 1.5.1.5, 3.5.4.9, 6.3.4.3), encoded by C5E0C3_ZYGRC or C5E0I2_ZYGRC.
- 10-formyl-THF + AICAR => phosphoribosyl-formamido-carboxamide + THF in the cytoplasm. phosphoribosylaminoimidazolecarboxamide formyltransferase (EC 2.1.2.3, 3.5.4.10), encoded by C5DQ70_ZYGRC.
- phosphoribosyl-formamido-carboxamide => H2O + IMP in the cytoplasm. inosine monophosphate cyclohydrolase (EC 2.1.2.3, 3.5.4.10), encoded by C5DQ70_ZYGRC.
- H2O + IMP => phosphoribosyl-formamido-carboxamide in the cytoplasm. inosine monophosphate cyclohydrolase (reversible) (EC 2.1.2.3, 3.5.4.10), encoded by C5DQ70_ZYGRC.
- phosphoribosyl-formamido-carboxamide + THF => 10-formyl-THF + AICAR in the cytoplasm. phosphoribosylaminoimidazolecarboxamide formyltransferase (reversible) (EC 2.1.2.3, 3.5.4.10), encoded by C5DQ70_ZYGRC.
- 10-formyl-THF + ADP + phosphate => ATP + formate + THF in the cytoplasm. formate-tetrahydrofolate ligase (reversible) (EC 1.5.1.5, 3.5.4.9, 6.3.4.3), encoded by C5E0C3_ZYGRC or C5E0I2_ZYGRC.
- L-serine + THF => pmet_r_0502 in the cytoplasm. glycine hydroxymethyltransferase (arm), encoded by C5DRK3_ZYGRC or C5DX90_ZYGRC.
- pmet_r_0502 + 1.8519e-05 prot_C5DRK3 => 5,10-methylenetetrahydrofolate + H2O + L-glycine in the cytoplasm. glycine hydroxymethyltransferase (No1), encoded by C5DRK3_ZYGRC.
- 5,10-methylenetetrahydrofolate + NAD => 5,10-methenyl-THF + NADH in the cytoplasm. methylenetetrahydrofolate dehydrogenase (NAD) (EC 1.5.1.15), encoded by C5DNU5_ZYGRC.
- 5,10-methenyl-THF + NADPH => 5,10-methylenetetrahydrofolate + NADP(+) in the cytoplasm. methylenetetrahydrofolate dehydrogenase (NADP) (reversible) (EC 1.5.1.5, 3.5.4.9, 6.3.4.3), encoded by C5E0C3_ZYGRC or C5E0I2_ZYGRC.
- 5,10-methylenetetrahydrofolate + NADP(+) => 5,10-methenyl-THF + NADPH in the cytoplasm. methylenetetrahydrofolate dehydrogenase (NADP) (EC 1.5.1.5, 3.5.4.9, 6.3.4.3), encoded by C5E0C3_ZYGRC or C5E0I2_ZYGRC.
- 5,10-methylenetetrahydrofolate + dUMP => dihydrofolic acid + dTMP in the cytoplasm. thymidylate synthase (EC 2.1.1.45), encoded by C5DNV0_ZYGRC.
- dihydrofolic acid + H+ + NADPH => NADP(+) + THF in the cytoplasm. dihydrofolate reductase (EC 1.5.1.3), encoded by C5DXQ4_ZYGRC.
- 5,10-methylenetetrahydrofolate + 2 H+ + NADPH => pmet_r_0080 in the cytoplasm. 5,10-methylenetetrahydrofolate reductase (NADPH) (arm), encoded by C5E412_ZYGRC or C5DPF1_ZYGRC.
- pmet_r_0080 + 1.7361e-06 prot_C5E412 => 5-methyltetrahydrofolate + NADP(+) in the cytoplasm. 5,10-methylenetetrahydrofolate reductase (NADPH) (No1), encoded by C5E412_ZYGRC.
- pmet_r_0080 + 1.7361e-06 prot_C5DPF1 => 5-methyltetrahydrofolate + NADP(+) in the cytoplasm. 5,10-methylenetetrahydrofolate reductase (NADPH) (No2), encoded by C5DPF1_ZYGRC.
- 5,10-methylenetetrahydrofolate + H2O + L-glycine => pmet_r_0502_REV in the cytoplasm. glycine hydroxymethyltransferase (reversible) (arm), encoded by C5DRK3_ZYGRC or C5DX90_ZYGRC.
- 1.7581e-05 prot_C5DRK3 + pmet_r_0502_REV => L-serine + THF in the cytoplasm. glycine hydroxymethyltransferase (reversible) (No1), encoded by C5DRK3_ZYGRC.
- 1.7581e-05 prot_C5DX90 + pmet_r_0502_REV => L-serine + THF in the cytoplasm. glycine hydroxymethyltransferase (reversible) (No2), encoded by C5DX90_ZYGRC.
- pmet_r_0502 + 1.8519e-05 prot_C5DX90 => 5,10-methylenetetrahydrofolate + H2O + L-glycine in the cytoplasm. glycine hydroxymethyltransferase (No2), encoded by C5DX90_ZYGRC.
- 10-formyl-THF + H+ => 5,10-methenyl-THF + H2O in the cytoplasm. methenyltetrahydrofolate cyclohydrolase (reversible) (EC 1.5.1.5, 3.5.4.9, 6.3.4.3), encoded by C5E0C3_ZYGRC or C5E0I2_ZYGRC.
- dihydrofolic acid + H+ + NADPH => NADP(+) + THF in the mitochondrion. dihydrofolate reductase (EC 1.5.1.3), encoded by C5DXQ4_ZYGRC.
- 5,10-methylenetetrahydrofolate + NADP(+) => 5,10-methenyl-THF + NADPH in the mitochondrion. methylenetetrahydrofolate dehydrogenase (NADP) (EC 1.5.1.5, 3.5.4.9, 6.3.4.3), encoded by C5E0C3_ZYGRC or C5E0I2_ZYGRC.
- 5,10-methenyl-THF + H2O => 10-formyl-THF + H+ in the mitochondrion. methenyltetrahydrifikate cyclohydrolase (EC 1.5.1.5, 3.5.4.9, 6.3.4.3), encoded by C5E0C3_ZYGRC or C5E0I2_ZYGRC.
- 10-formyl-THF + Met-tRNA(Met) => fMet-tRNA(fMet) + H+ + THF in the mitochondrion. methionyl-tRNA formyltransferase (EC 2.1.2.9), encoded by C5E051_ZYGRC.
- ATP + formate + THF => 10-formyl-THF + ADP + phosphate in the mitochondrion. formate-tetrahydrofolate ligase (EC 1.5.1.5, 3.5.4.9, 6.3.4.3), encoded by C5E0C3_ZYGRC or C5E0I2_ZYGRC.
- 10-formyl-THF + ADP + phosphate => ATP + formate + THF in the mitochondrion. formate-tetrahydrofolate ligase (reversible) (EC 1.5.1.5, 3.5.4.9, 6.3.4.3), encoded by C5E0C3_ZYGRC or C5E0I2_ZYGRC.
- L-glycine [mitochondrion] + NAD [mitochondrion] + THF [mitochondrion] + 3.0899e-07 prot_C5DPI0 [cytoplasm] + 3.0899e-07 prot_C5DSK7 [cytoplasm] + 3.0899e-07 prot_C5DXA8 [cytoplasm] + 3.0899e-07 prot_C5E4R6 [cytoplasm] => 5,10-methylenetetrahydrofolate [mitochondrion] + ammonium [mitochondrion] + CO2 [mitochondrion] + NADH [mitochondrion]. glycine cleavage system (No1), encoded by C5DSK7_ZYGRC and C5DPI0_ZYGRC and C5DXA8_ZYGRC and C5E4R6_ZYGRC.
- 5,10-methylenetetrahydrofolate + H2O + L-glycine => pmet_r_0503_REV in the mitochondrion. glycine hydroxymethyltransferase (reversible) (arm), encoded by C5DRK3_ZYGRC or C5DX90_ZYGRC.
- 1.7581e-05 prot_C5DRK3 [cytoplasm] + pmet_r_0503_REV [mitochondrion] => L-serine [mitochondrion] + THF [mitochondrion]. glycine hydroxymethyltransferase (reversible) (No1), encoded by C5DRK3_ZYGRC.
- L-serine + THF => pmet_r_0503 in the mitochondrion. glycine hydroxymethyltransferase (arm), encoded by C5DRK3_ZYGRC or C5DX90_ZYGRC.
- 1.8519e-05 prot_C5DRK3 [cytoplasm] + pmet_r_0503 [mitochondrion] => 5,10-methylenetetrahydrofolate [mitochondrion] + H2O [mitochondrion] + L-glycine [mitochondrion]. glycine hydroxymethyltransferase (No1), encoded by C5DRK3_ZYGRC.
- H+ [mitochondrion] + L-glycine [mitochondrion] + lipoamide [mitochondrion] + 4.2801e-07 prot_C5DPI0 [cytoplasm] + 4.2801e-07 prot_C5DSK7 [cytoplasm] + 4.2801e-07 prot_C5DXA8 [cytoplasm] + 4.2801e-07 prot_C5E4R6 [cytoplasm] => CO2 [mitochondrion] + S(8)-aminomethyldihydrolipoamide [mitochondrion]. glycine-cleavage complex (lipoamide) (No1), encoded by C5DSK7_ZYGRC and C5DPI0_ZYGRC and C5DXA8_ZYGRC and C5E4R6_ZYGRC.
- S(8)-aminomethyldihydrolipoamide [mitochondrion] + THF [mitochondrion] + 3.0899e-07 prot_C5DPI0 [cytoplasm] + 3.0899e-07 prot_C5DSK7 [cytoplasm] + 3.0899e-07 prot_C5DXA8 [cytoplasm] + 3.0899e-07 prot_C5E4R6 [cytoplasm] => 5,10-methylenetetrahydrofolate [mitochondrion] + ammonium [mitochondrion] + dihydrolipoamide [mitochondrion]. glycine-cleavage system (lipoamide) (No1), encoded by C5DSK7_ZYGRC and C5DPI0_ZYGRC and C5DXA8_ZYGRC and C5E4R6_ZYGRC.
- dihydrolipoamide + NAD => pmet_r_0505 in the mitochondrion. glycine-cleavage complex (lipoamide) (arm), encoded by (C5DSK7_ZYGRC and C5DPI0_ZYGRC and C5DXA8_ZYGRC and C5E4R6_ZYGRC) or (C5DY60_ZYGRC and C5DXA8_ZYGRC and C5DP90_ZYGRC).
- 3.0899e-07 prot_C5DPI0 [cytoplasm] + 3.0899e-07 prot_C5DSK7 [cytoplasm] + 3.0899e-07 prot_C5DXA8 [cytoplasm] + 3.0899e-07 prot_C5E4R6 [cytoplasm] + pmet_r_0505 [mitochondrion] => H+ [mitochondrion] + lipoamide [mitochondrion] + NADH [mitochondrion]. glycine-cleavage complex (lipoamide) (No1), encoded by C5DSK7_ZYGRC and C5DPI0_ZYGRC and C5DXA8_ZYGRC and C5E4R6_ZYGRC.
- 3.0899e-07 prot_C5DXA8 [cytoplasm] + pmet_r_0505 [mitochondrion] + 3.0899e-07 prot_C5DP90 [cytoplasm] + 3.0899e-07 prot_C5DY60 [cytoplasm] => H+ [mitochondrion] + lipoamide [mitochondrion] + NADH [mitochondrion]. glycine-cleavage complex (lipoamide) (No2), encoded by C5DY60_ZYGRC and C5DXA8_ZYGRC and C5DP90_ZYGRC.
- H+ [mitochondrion] + L-glycine [mitochondrion] + lipoylprotein [mitochondrion] + 3.0899e-07 prot_C5DPI0 [cytoplasm] + 3.0899e-07 prot_C5DSK7 [cytoplasm] + 3.0899e-07 prot_C5DXA8 [cytoplasm] + 3.0899e-07 prot_C5E4R6 [cytoplasm] => CO2 [mitochondrion] + S(8)-aminomethyldihydrolipoylprotein [mitochondrion]. glycine-cleavage complex (lipoylprotein) (No1), encoded by C5DSK7_ZYGRC and C5DPI0_ZYGRC and C5DXA8_ZYGRC and C5E4R6_ZYGRC.
- S(8)-aminomethyldihydrolipoylprotein [mitochondrion] + THF [mitochondrion] + 3.0899e-07 prot_C5DPI0 [cytoplasm] + 3.0899e-07 prot_C5DSK7 [cytoplasm] + 3.0899e-07 prot_C5DXA8 [cytoplasm] + 3.0899e-07 prot_C5E4R6 [cytoplasm] => 5,10-methylenetetrahydrofolate [mitochondrion] + ammonium [mitochondrion] + dihydrolipoylprotein [mitochondrion]. glycine-cleavage complex (lipoylprotein) (No1), encoded by C5DSK7_ZYGRC and C5DPI0_ZYGRC and C5DXA8_ZYGRC and C5E4R6_ZYGRC.
- dihydrolipoylprotein [mitochondrion] + NAD [mitochondrion] + 3.0899e-07 prot_C5DPI0 [cytoplasm] + 3.0899e-07 prot_C5DSK7 [cytoplasm] + 3.0899e-07 prot_C5DXA8 [cytoplasm] + 3.0899e-07 prot_C5E4R6 [cytoplasm] => H+ [mitochondrion] + lipoylprotein [mitochondrion] + NADH [mitochondrion]. glycine-cleavage complex (lipoylprotein) (No1), encoded by C5DSK7_ZYGRC and C5DPI0_ZYGRC and C5DXA8_ZYGRC and C5E4R6_ZYGRC.
- 1.8519e-05 prot_C5DX90 [cytoplasm] + pmet_r_0503 [mitochondrion] => 5,10-methylenetetrahydrofolate [mitochondrion] + H2O [mitochondrion] + L-glycine [mitochondrion]. glycine hydroxymethyltransferase (No2), encoded by C5DX90_ZYGRC.
- 1.7581e-05 prot_C5DX90 [cytoplasm] + pmet_r_0503_REV [mitochondrion] => L-serine [mitochondrion] + THF [mitochondrion]. glycine hydroxymethyltransferase (reversible) (No2), encoded by C5DX90_ZYGRC.
- 10-formyl-THF + H+ => 5,10-methenyl-THF + H2O in the mitochondrion. methenyltetrahydrifikate cyclohydrolase (reversible) (EC 1.5.1.5, 3.5.4.9, 6.3.4.3), encoded by C5E0C3_ZYGRC or C5E0I2_ZYGRC.
- 5,10-methenyl-THF + NADPH => 5,10-methylenetetrahydrofolate + NADP(+) in the mitochondrion. methylenetetrahydrofolate dehydrogenase (NADP) (reversible) (EC 1.5.1.5, 3.5.4.9, 6.3.4.3), encoded by C5E0C3_ZYGRC or C5E0I2_ZYGRC.
- 5,10-methenyl-THF [mitochondrion] + H2O [mitochondrion] + 3.0899e-07 prot_C5DPI0 [cytoplasm] + 3.0899e-07 prot_C5DSK7 [cytoplasm] + 3.0899e-07 prot_C5DXA8 [cytoplasm] + 3.0899e-07 prot_C5E4R6 [cytoplasm] => 5-formyltetrahydrofolic acid [mitochondrion] + H+ [mitochondrion]. tetrahydrofolate aminomethyltransferase (No1), encoded by C5DSK7_ZYGRC and C5DPI0_ZYGRC and C5DXA8_ZYGRC and C5E4R6_ZYGRC.

Genes: C5E1Q2_ZYGRC, C5DXQ4_ZYGRC, C5E0C3_ZYGRC, C5E0I2_ZYGRC, C5DW56_ZYGRC, C5DQ70_ZYGRC, C5E051_ZYGRC, C5DNU5_ZYGRC, C5DNV0_ZYGRC, C5E412_ZYGRC, C5DPF1_ZYGRC, C5DSK7_ZYGRC, C5DPI0_ZYGRC, C5DXA8_ZYGRC, C5E4R6_ZYGRC, C5DRK3_ZYGRC, C5DX90_ZYGRC, C5DY60_ZYGRC, C5DP90_ZYGRC